Fatty acid beta-oxidation in Sterolibacterium denitrificans

Class: Lipid metabolism. Proteins placed by automatic annotation (unreviewed entries).

Member: 3-hydroxyacyl-CoA dehydrogenase (EC 1.1.1.35). Genes: fadJ (SDENCHOL_10634, A0A7Z7HPX1), fadB (SDENCHOL_20513, A0A7Z7HRP3)
  a (3S)-3-hydroxyacyl-CoA + NAD(+) = a 3-oxoacyl-CoA + NADH + H(+) [RHEA:22432]
Other members. Genes: SDENCHOL_20363 (A0A7Z7HRE6)
